Tyrosine metabolism in Pseudomonas putida DLL E4
Subsystem of AGORA2 Pseudomonas putida DLL E4, a genome-scale metabolic model of Pseudomonas putida DLL E4, version 2.01. It holds 7 reactions and 13 genes.
Reactions are grouped by the subsystem they have in other AGORA2 strains.

1. phenylacetate-CoA ligase (hydroxyphenylacetate), EC 6.2.1.-
   4-hydroxyphenylacetate + ATP + Coenzyme A ⇌ AMP + 4-Hydroxyphenylacetyl-CoA + Diphosphate  (cytoplasm)

2. indolepyruvate ferredoxin oxidoreductase (hydroxyphenylpyvurate), EC 1.2.7.8
   3-(4-hydroxyphenyl)pyruvate + Coenzyme A + Oxidized ferredoxin + proton ⇌ Carbon dioxide + Reduced ferredoxin + 4-Hydroxyphenylacetyl-CoA  (cytoplasm)

3. prephenate dehydrogenase, EC 1.3.1.12
   Nicotinamide adenine dinucleotide + Prephenate → 3-(4-hydroxyphenyl)pyruvate + Carbon dioxide + Nicotinamide adenine dinucleotide - reduced  (cytoplasm)
   Genes: Pseudomonas_putida_DLL_E4__.RAST.CDS.1776
   MetaNetX MNXR4402

4. 4-Hydroxyphenylpyruvate:Oxygen Oxidoreductase, EC 1.13.11.27
   3-(4-hydroxyphenyl)pyruvate + O2 → Carbon dioxide + homogentisate  (cytoplasm)
   Genes: Pseudomonas_putida_DLL_E4__.RAST.CDS.3337 or Pseudomonas_putida_DLL_E4__.RAST.CDS.2453
   Rhea 16192; KEGG R02521; MetaNetX MNXR94843

5. Tyrosine Transaminase, EC 2.6.1.1, 2.6.1.5, 2.6.1.57, 2.6.1.9
   2-Oxoglutarate + L-tyrosine ⇌ 3-(4-hydroxyphenyl)pyruvate + L-glutamate  (cytoplasm)
   Genes: Pseudomonas_putida_DLL_E4__.RAST.CDS.2533 or Pseudomonas_putida_DLL_E4__.RAST.CDS.502 or Pseudomonas_putida_DLL_E4__.RAST.CDS.2685 or Pseudomonas_putida_DLL_E4__.RAST.CDS.1829 or Pseudomonas_putida_DLL_E4__.RAST.CDS.2006 or Pseudomonas_putida_DLL_E4__.RAST.CDS.6080 or Pseudomonas_putida_DLL_E4__.RAST.CDS.3526 or Pseudomonas_putida_DLL_E4__.RAST.CDS.1935 or (Pseudomonas_putida_DLL_E4__.RAST.CDS.995 and unknown gene)
   KEGG R00734; MetaNetX MNXR105000

6. PrephenateNADP+ oxidoreductase(decarboxylating), EC 1.3.1.13
   Nicotinamide adenine dinucleotide phosphate + Prephenate → 3-(4-hydroxyphenyl)pyruvate + Carbon dioxide + Nicotinamide adenine dinucleotide phosphate - reduced  (cytoplasm)
   Genes: Pseudomonas_putida_DLL_E4__.RAST.CDS.1776
   MetaNetX MNXR4403

7. L-Tyrosine Carboxy-Lyase, EC 4.1.1.25, 4.1.1.28
   proton + L-tyrosine → Carbon dioxide + Tyramine  (cytoplasm)
   Genes: Pseudomonas_putida_DLL_E4__.RAST.CDS.2450
   KEGG R00736; MetaNetX MNXR104990